Ascorbate and aldarate metabolism - Microcebus murinus (gray mouse lemur)
KEGG pathway mmur00053
Organism: Microcebus murinus (gray mouse lemur) (Eukaryotes > Animals > Mammals > Primates)
Derived from the reference map by orthology, which does not show that the pathway is active here.
Class: Metabolism > Carbohydrate metabolism

[Ascorbate biosynthesis, animals, glucose-1P => ascorbate (module M00129, complete in this genome)]
1) D-Glucose 1-phosphate => UDP-glucose. UTP + D-Glucose 1-phosphate <=> Diphosphate + UDP-glucose (R00289, EC 2.7.7.9). Catalysed by UTP--glucose-1-phosphate uridylyltransferase: UGP2 (105871520).
2) UDP-glucose => UDP-glucuronate. UDP-glucose + H2O + 2 NAD+ <=> UDP-glucuronate + 2 NADH + 2 H+ (R00286, EC 1.1.1.22). Catalysed by UDPglucose 6-dehydrogenase: UGDH (105865426).
3) UDP-glucuronate <=> beta-D-Glucuronoside. UDP-glucuronate + ROH <=> UDP + beta-D-Glucuronoside (R01383, EC 2.4.1.17). Catalysed by glucuronosyltransferase: 105864507, 105864508, 105869279, 105869299, 105869304, 105883051, 105883080, 105883081, 105883083, 105883084, 105883085, 105883086, 105886128, 105886138, 105886140, 105886142, 105886143, 105886144, 109729189, 109729208, 109730987.
4) beta-D-Glucuronoside => D-Glucuronate. H2O + beta-D-Glucuronoside <=> D-Glucuronate + Alcohol (R01478, EC 3.2.1.31). Catalysed by beta-glucuronidase: GUSB (105871011); klotho: KL (105864327).
5) D-Glucuronate <=> L-Gulonate. L-Gulonate + NADP+ <=> D-Glucuronate + NADPH + H+ (R01481, EC 1.1.1.2). Catalysed by alcohol dehydrogenase (NADP+): AKR1A1 (105877471).
6) L-Gulonate <=> L-Gulono-1,4-lactone. L-Gulono-1,4-lactone + H2O <=> L-Gulonate (R02933, EC 3.1.1.17). Catalysed by gluconolactonase: RGN (105863005).
7) L-Gulono-1,4-lactone => Ascorbate. L-Gulono-1,4-lactone + Oxygen <=> L-xylo-Hexulonolactone + Hydrogen peroxide (R03184, EC 1.1.3.8). Catalysed by L-gulonolactone oxidase: 105877128. Then: Ascorbate <=> L-xylo-Hexulonolactone (R00647). Non-enzymatic. Alternatively: L-Gulono-1,4-lactone + Oxygen <=> Ascorbate + Hydrogen peroxide (R10053, EC 1.1.3.8). Catalysed by L-gulonolactone oxidase: 105877128.

[Further reactions]
myo-Inositol => D-Glucuronate. myo-Inositol + Oxygen <=> D-Glucuronate + H2O (R01184, EC 1.13.99.1). Catalysed by inositol oxygenase: MIOX (105885008).
L-Galactose => L-Galactono-1,4-lactone. L-Galactose + NAD+ <=> L-Galactono-1,4-lactone + NADH + H+ (R07675, EC 1.1.1.122). Catalysed by D-threo-aldose 1-dehydrogenase: HSD17B14 (105865592).
UDP-glucuronate => D-Glucuronate. UDP-glucuronate + H2O <=> UDP + D-Glucuronate (R08615, EC 2.4.1.17). Catalysed by glucuronosyltransferase: 105864507, 105864508, 105869279, 105869299, 105869304, 105883051, 105883080, 105883081, 105883083, 105883084, 105883085, 105883086, 105886128, 105886138, 105886140, 105886142, 105886143, 105886144, 109729189, 109729208, 109730987.
D-Glucuronolactone <=> D-Glucarate. D-Glucuronolactone + NAD+ + 2 H2O <=> D-Glucarate + NADH + H+ (R02957, EC 1.2.1.3). Catalysed by aldehyde dehydrogenase (NAD+): ALDH3A2 (105861995), ALDH16A1 (105865608), ALDH1B1 (105873801), ALDH2 (105878686); aldehyde dehydrogenase family 9 member A1: ALDH9A1 (105860496); aldehyde dehydrogenase family 7 member A1: ALDH7A1 (105854886).
2,5-Dioxopentanoate <=> 2-Oxoglutarate. 2,5-Dioxopentanoate + NADP+ + H2O <=> 2-Oxoglutarate + NADPH + H+ (R00264, EC 1.2.1.3). Catalysed by aldehyde dehydrogenase (NAD+): ALDH3A2, ALDH16A1, ALDH1B1, ALDH2.

[Compounds on the reference map, across all species]
Pyruvate; 2-Oxoglutarate; UDP-glucose; Ascorbate; GDP-mannose; myo-Inositol; UDP-glucuronate; D-Glucuronate; D-Arabinose; D-Xylulose 5-phosphate; L-Arabinose; D-Galacturonate; 2,5-Dioxopentanoate; L-Arabinonate; D-Tagaturonate; UDP-D-galacturonate; 3-Dehydro-L-gulonate; D-Arabinono-1,4-lactone; 5-Dehydro-4-deoxy-D-glucarate; 2-Dehydro-3-deoxy-L-arabinonate; L-Gulonate; D-Glucarate; D-Arabinonate; D-Galactarate; L-Gulono-1,4-lactone; Monodehydroascorbate; L-Ribulose 5-phosphate; L-Arabinono-1,4-lactone; L-Galactono-1,4-lactone; 2-Hydroxy-3-oxopropanoate; Threonate; L-Galactose; GDP-L-galactose; D-Glucuronolactone; beta-D-Glucuronoside; 3-Dehydro-L-threonate; L-xylo-Hexulonolactone; L-Xylulose 5-phosphate; 2-Dehydro-3-deoxy-D-xylonate; 2-Dehydro-3-deoxy-D-glucarate; 1-Phospho-alpha-D-galacturonate; (4R,5S)-4,5,6-Trihydroxy-2,3-dioxohexanoate; D-Glucuronate 1-phosphate; L-Xylonate; L-Lyxonate; Dehydroascorbate; Dehydro-D-arabinono-1,4-lactone; 3-Dehydro-L-gulonate 6-phosphate; L-Gulose; L-Gulose 1-phosphate; GDP-L-gulose; beta-L-Galactose 1-phosphate; L-Galactonate; L-Ascorbate 6-phosphate; D-Galactaro-1,5-lactone; D-Galactaro-1,4-lactone; L-Galactono-1,5-lactone

[Modules complete in this genome]
Ascorbate biosynthesis, animals, glucose-1P => ascorbate (M00129)

[Related pathways]
Citrate cycle (TCA cycle); Pentose and glucuronate interconversions; Fructose and mannose metabolism; Amino sugar and nucleotide sugar metabolism; Glyoxylate and dicarboxylate metabolism
